Phosphatidylglycerol biosynthesis in Aspergillus sydowii CBS 593.65

Class: Phospholipid metabolism. Proteins placed by automatic annotation (unreviewed entries).

Sub-pathway: phosphatidylglycerol from CDP-diacylglycerol
Step 1 of 2: CDP-diacylglycerol--glycerol-3-phosphate 1-phosphatidyltransferase (EC 2.7.8.5). Genes: ASPSYDRAFT_84885 (A0A1L9TZM9)
  a CDP-1,2-diacyl-sn-glycerol + sn-glycerol 3-phosphate = a 1,2-diacyl-sn-glycero-3-phospho-(1'-sn-glycero-3'-phosphate) + CMP + H(+) [RHEA:12593]
